Organism: Natrinema J7-2, genome GCF_000281695.1 (Euryarchaeota); 9 of 10 orthologous groups of one pathway present.

- PyrB, Asparta (COG0540; Hte carbamoyltransferase, catalytic subunit): NJ7G_RS14455 (WP_008459167.1, 314 aa)
- AllB, Dihydroorotase (COG0044; EC 3.5.2.3): NJ7G_RS05855 (WP_049888159.1, 455 aa)
- PyrD, Dihydroorotate dehydrogenase (COG0167; EC 1.3.5.2): NJ7G_RS05835 (WP_014863579.1, 356 aa)
- PyrE, Orotate phosphoribosyltransferase (COG0461; EC 2.4.2.10): NJ7G_RS09090 (WP_008454543.1, 174 aa)
- PyrF, Orotidine-5'-phosphate decarboxylase (COG0284; EC 4.1.1.23): NJ7G_RS08775 (WP_014864147.1, 266 aa)
- Adk, Adenylate kinase (COG0563; EC 2.7.4.3): NJ7G_RS08510 (WP_014864116.1, 211 aa)
- PyrH, Uridylate kinase (COG0528; EC 2.7.4.22): NJ7G_RS11055 (WP_007110927.1, 241 aa)
- Ndk, Nucleoside diphosphate kinase (COG0105; EC 2.7.4.6): NJ7G_RS04940 (WP_006184656.1, 154 aa)
- PyrG, CTP synthase (UTP-ammonia lyase) (COG0504; EC 6.3.4.2): NJ7G_RS11385 (WP_014864659.1, 561 aa)
Not found in this genome: PyrC (COG0418)

Pathway or system: Pyrimidine biosynthesis.
